MapMan bin: Cell cycle organisation > mitosis and meiosis > meiotic recombination > DNA strand exchange > RAD51c-XRCC3 accessory DSB repair heterodimer > component XRCC3
Species: Populus trichocarpa
Database: MapMan bin assignment (PLAZA 5.0)
Identifier: 13.3.5.4.3.2
Parent bin: Cell cycle organisation > mitosis and meiosis > meiotic recombination > DNA strand exchange > RAD51c-XRCC3 accessory DSB repair heterodimer

Genes assigned to this bin (1):
- LOC7461585 (DNA repair protein XRCC3 homolog)
